A KEGG organism pathway
Organism: Pluralibacter gergoviae (Prokaryotes > Bacteria > Enterobacteria > Pluralibacter)
Genes are placed on KEGG's reference pathway by orthology. The organism may not use every step.

[Reaction sequence 1]
1) L-Aspartate => 4-Phospho-L-aspartate. ATP + L-Aspartate <=> ADP + 4-Phospho-L-aspartate (R00480, EC 2.7.2.4). Catalysed by aspartate kinase: LG71_05385; bifunctional aspartokinase / homoserine dehydrogenase 1: thrA (LG71_24985); bifunctional aspartokinase / homoserine dehydrogenase 2: metL (LG71_04700).
2) 4-Phospho-L-aspartate => L-Aspartate 4-semialdehyde. L-Aspartate 4-semialdehyde + Orthophosphate + NADP+ <=> 4-Phospho-L-aspartate + NADPH + H+ (R02291, EC 1.2.1.11). Catalysed by aspartate-semialdehyde dehydrogenase: LG71_01565.
3) L-Aspartate 4-semialdehyde => (2S,4S)-4-Hydroxy-2,3,4,5-tetrahydrodipicolinate. L-Aspartate 4-semialdehyde + Pyruvate <=> (2S,4S)-4-Hydroxy-2,3,4,5-tetrahydrodipicolinate + H2O (R10147, EC 4.3.3.7). Catalysed by 4-hydroxy-tetrahydrodipicolinate synthase: LG71_00045, LG71_03900, LG71_02125, LG71_11190, LG71_25645.
4) (2S,4S)-4-Hydroxy-2,3,4,5-tetrahydrodipicolinate => 2,3,4,5-Tetrahydrodipicolinate. 2,3,4,5-Tetrahydrodipicolinate + NAD+ + H2O <=> (2S,4S)-4-Hydroxy-2,3,4,5-tetrahydrodipicolinate + NADH + H+ (R04198, EC 1.17.1.8). Catalysed by 4-hydroxy-tetrahydrodipicolinate reductase: LG71_24855. Alternatively: 2,3,4,5-Tetrahydrodipicolinate + NADP+ + H2O <=> (2S,4S)-4-Hydroxy-2,3,4,5-tetrahydrodipicolinate + NADPH + H+ (R04199, EC 1.17.1.8). Catalysed by 4-hydroxy-tetrahydrodipicolinate reductase: LG71_24855.
5) 2,3,4,5-Tetrahydrodipicolinate => N-Succinyl-2-L-amino-6-oxoheptanedioate. Succinyl-CoA + 2,3,4,5-Tetrahydrodipicolinate + H2O <=> CoA + N-Succinyl-2-L-amino-6-oxoheptanedioate (R04365, EC 2.3.1.117). Catalysed by 2,3,4,5-tetrahydropyridine-2,6-dicarboxylate N-succinyltransferase: dapD (LG71_24245).
6) N-Succinyl-2-L-amino-6-oxoheptanedioate <=> N-Succinyl-LL-2,6-diaminoheptanedioate. N-Succinyl-LL-2,6-diaminoheptanedioate + 2-Oxoglutarate <=> N-Succinyl-2-L-amino-6-oxoheptanedioate + L-Glutamate (R04475, EC 2.6.1.17). Catalysed by acetylornithine/N-succinyldiaminopimelate aminotransferase: argD (LG71_02805).
7) N-Succinyl-LL-2,6-diaminoheptanedioate => LL-2,6-Diaminoheptanedioate. N-Succinyl-LL-2,6-diaminoheptanedioate + H2O <=> Succinate + LL-2,6-Diaminoheptanedioate (R02734, EC 3.5.1.18). Catalysed by succinyl-diaminopimelate desuccinylase: LG71_11225.
8) LL-2,6-Diaminoheptanedioate <=> meso-2,6-Diaminoheptanedioate (R02735, EC 5.1.1.7). Catalysed by diaminopimelate epimerase: dapF (LG71_05025).
9) meso-2,6-Diaminoheptanedioate => L-Lysine. meso-2,6-Diaminoheptanedioate <=> L-Lysine + CO2 (R00451, EC 4.1.1.20). Catalysed by diaminopimelate decarboxylase: LG71_09085.

[Further reactions]
meso-2,6-Diaminoheptanedioate => UDP-N-acetylmuramoyl-L-alanyl-gamma-D-glutamyl-meso-2,6-diaminopimelate. ATP + UDP-N-acetylmuramoyl-L-alanyl-D-glutamate + meso-2,6-Diaminoheptanedioate <=> ADP + Orthophosphate + UDP-N-acetylmuramoyl-L-alanyl-gamma-D-glutamyl-meso-2,6-diaminopimelate (R02788, EC 6.3.2.13). Catalysed by UDP-N-acetylmuramoyl-L-alanyl-D-glutamate--2,6-diaminopimelate ligase: murE (LG71_24660).
UDP-N-acetylmuramoyl-L-alanyl-gamma-D-glutamyl-meso-2,6-diaminopimelate => UDP-N-acetylmuramoyl-L-alanyl-D-glutamyl-6-carboxy-L-lysyl-D-alanyl-D-alanine. ATP + UDP-N-acetylmuramoyl-L-alanyl-gamma-D-glutamyl-meso-2,6-diaminopimelate + D-Alanyl-D-alanine <=> ADP + Orthophosphate + UDP-N-acetylmuramoyl-L-alanyl-D-glutamyl-6-carboxy-L-lysyl-D-alanyl-D-alanine (R04617, EC 6.3.2.10). Catalysed by UDP-N-acetylmuramoyl-tripeptide--D-alanyl-D-alanine ligase: murF (LG71_24655).
L-Homoserine <=> L-Aspartate 4-semialdehyde. L-Homoserine + NAD+ <=> L-Aspartate 4-semialdehyde + NADH + H+ (R01773, EC 1.1.1.3). Catalysed by bifunctional aspartokinase / homoserine dehydrogenase 1: thrA; bifunctional aspartokinase / homoserine dehydrogenase 2: metL.
L-Homoserine <=> L-Aspartate 4-semialdehyde. L-Homoserine + NADP+ <=> L-Aspartate 4-semialdehyde + NADPH + H+ (R01775, EC 1.1.1.3). Catalysed by bifunctional aspartokinase / homoserine dehydrogenase 1: thrA; bifunctional aspartokinase / homoserine dehydrogenase 2: metL.

The pathway described above: Lysine biosynthesis - Pluralibacter gergoviae
KEGG pathway pge00300
Class: Metabolism > Amino acid metabolism

[Modules complete in this genome]
Lysine biosynthesis, succinyl-DAP pathway, aspartate => lysine (M00016)
